Organism: Silvibacterium bohemicum. Proteins placed by automatic annotation (unreviewed entries).

Other members. Genes: lspA (HNQ77_005281, A0A841K3Z7)

Pathway: lipoprotein biosynthesis (signal peptide cleavage) (protein modification) in Silvibacterium bohemicum.
